Organism: Candidatus Methanoplasma termitum MpT1, genome GCF_000800805.1 (Thermoplasmatota); 3 of 7 orthologous groups of one pathway present.

- Dcd, dCTP deaminase (COG0717; EC 3.5.4.13): Mpt1_RS01090 (WP_048113585.1, 162 aa)
- ThyX, Thymidylate synthase, FAD-dependent (COG1351; EC 2.1.1.148): Mpt1_RS00030 (WP_048111105.1, 220 aa)
- Tmk, Thymidylate kinase (COG0125; EC 2.7.4.9): Mpt1_RS07500 (WP_082007279.1, 348 aa)
Not found in this genome: NrdD (COG1328), Dut (COG0756), Dut2 (COG4508), ThyA (COG0207)

Pathway or system: Thymidylate biosynthesis.
